S-adenosyl-L-methionine biosynthesis in Cohnella candida

Class: Amino-acid biosynthesis. Proteins placed by automatic annotation (unreviewed entries).

Sub-pathway: S-adenosyl-L-methionine from L-methionine
Step 1 of 1: methionine adenosyltransferase (EC 2.5.1.6). Genes: metK (EAV92_17235, A0A3G3K124)
  L-methionine + ATP + H2O = S-adenosyl-L-methionine + phosphate + diphosphate [RHEA:21080]
